Autophagy - other - Pogoniulus pusillus (red-fronted tinkerbird)
KEGG pathway ppus04136
Organism: Pogoniulus pusillus (red-fronted tinkerbird) (Eukaryotes > Animals > Birds > other Telluraves)
Derived from the reference map by orthology, which does not show that the pathway is active here.
Only part of this genome's gene assignments is listed here.
Class: Cellular Processes > Transport and catabolism

Interactions and regulation (reference wiring, genes placed by orthology)
  Key: -> activation, -| inhibition, => induced expression, =| repressed expression, --- binding, -+- dissociation, ..> indirect effect, -/- lost interaction, ... state change.
  RPTOR --- MTOR
  MTOR --- MLST8
  the complex of RPTOR + MTOR + MLST8 -| the complex of ULK2 + ATG13 + ATG101 (phosphorylation)
  the complex of RPTOR + MTOR + MLST8 -> IGBP1
  IGBP1 -> PPP2CB/PPP2CA
  PPP2CB/PPP2CA -| the complex of ULK2 + ATG13 + ATG101 (dephosphorylation)
  ULK2 -> ATG13
  ATG13 --- ATG101
  PIK3C3 -> 1-Phosphatidyl-D-myo-inositol (phosphorylation)
  ATG10 -> ATG12
  ATG5 --- ATG12
  ATG16L1 --- the complex of ATG12 + ATG5
  the complex of ATG16L1 + ATG12 + ATG5 -> GABARAPL1/GABARAPL2 (indirect effect)
  the complex of ATG16L1 + ATG12 + ATG5 -> ATG3
  ATG3 -> GABARAPL1/GABARAPL2
  ATG4C/ATG4A/ATG4B -> GABARAPL1/GABARAPL2
  ATG4C/ATG4A/ATG4B -| the complex of GABARAPL1/GABARAPL2 + Phosphatidylethanolamine
  ATG7 -> ATG12; GABARAPL1/GABARAPL2

Genes
  PIK3C3 (135193049): phosphatidylinositol 3-kinase [K00914; EC 2.7.1.137]
  PPP2CB (135178677): serine/threonine-protein phosphatase 2A catalytic subunit [K04382; EC 3.1.3.16]
  PPP2CA (135185442): serine/threonine-protein phosphatase 2A catalytic subunit [K04382; EC 3.1.3.16]
  MTOR (135190568): serine/threonine-protein kinase mTOR [K07203; EC 2.7.11.1]
  RPTOR (135179219): regulatory associated protein of mTOR [K07204]
  MLST8 (135180743): target of rapamycin complex subunit LST8 [K08266]
  ULK2 (135187665): serine/threonine-protein kinase ULK2 [K08269; EC 2.7.11.1]
  ATG13 (135176272): autophagy-related protein 13 [K08331]
  PIK3R4 (135187929): phosphoinositide-3-kinase, regulatory subunit 4 [K08333; EC 2.7.11.1]
  BECN1 (135191626): beclin [K08334]
  ATG12 (135193118): ubiquitin-like protein ATG12 [K08336]
  ATG7 (135182346): ubiquitin-like modifier-activating enzyme ATG7 [K08337]
  ATG5 (135189643): autophagy-related protein 5 [K08339]
  GABARAPL1 (135182114): GABA(A) receptor-associated protein [K08341]
  GABARAPL2 (135184458): GABA(A) receptor-associated protein [K08341]
  ATG4C (135177272): cysteine protease ATG4 [K08342; EC 3.4.22.-]
  ATG4A (135184010): cysteine protease ATG4 [K08342; EC 3.4.22.-]
  ATG4B (135186879): cysteine protease ATG4 [K08342; EC 3.4.22.-]
  ATG3 (135175305): ubiquitin-like-conjugating enzyme ATG3 [K08343]
  IGBP1 (135183798): immunoglobulin-binding protein 1 [K17606]
  ATG10 (135193159): ubiquitin-like-conjugating enzyme ATG10 [K17888]
  ATG16L1 (135187010): autophagy-related protein 16-1 [K17890]
  ATG2B (135174656): autophagy-related protein 2 [K17906]
  ATG9B (135185689): autophagy-related protein 9 [K17907]
  ATG9A (135186837): autophagy-related protein 9 [K17907]
  WIPI1 (135179176): autophagy-related protein 18 [K17908]
  WIPI2 (135180844): autophagy-related protein 18 [K17908]
  ATG101 (135174343): autophagy-related protein 101 [K19730]
